altered hypoxia inducible factor pathway
Canis lupus familiaris, Rat Genome Database Pathway Ontology annotations

A hypoxia inducible pathway that deviates from what its normal course should be. Mutations in the von Hippel-Lindau (Vhl), the E3 ubiquitin ligase which targets Hif alpha for degradation under normoxic conditions, lead to a constitutively active pathway regardless the levels of oxygen. Mutations in Vhl and a number of other genes have been implicated in renal cancers.

Identifier: PW:0001102
Parent terms: is a hypoxia inducible factor pathway; is a altered oxygen homeostasis pathway; is a altered transcription factor mediated signaling pathway; is a altered transcription pathway via transcription factor mediated signaling
Evidence codes: ISO sequence orthology

Genes annotated directly (1):
- VHL (von Hippel-Lindau tumor suppressor): ISO PMID:22035299
